Tetrahydrofolate biosynthesis in Chryseobacterium aquaticum

Class: Cofactor biosynthesis. Proteins placed by automatic annotation (unreviewed entries).

Sub-pathway: 2-amino-4-hydroxy-6-hydroxymethyl-7,8-dihydropteridine diphosphate from 7,8-dihydroneopterin triphosphate
Step 3 of 4: dihydroneopterin aldolase (EC 4.1.2.25). Genes: AR438_04875 (A0A0Q3HV57)
  7,8-dihydroneopterin = 6-hydroxymethyl-7,8-dihydropterin + glycolaldehyde [RHEA:10540]

Sub-pathway: 7,8-dihydrofolate from 2-amino-4-hydroxy-6-hydroxymethyl-7,8-dihydropteridine diphosphate and 4-aminobenzoate
Step 1 of 2: dihydropteroate synthase (EC 2.5.1.15). Genes: AR438_13000 (A0A0Q3P5H2)
  (7,8-dihydropterin-6-yl)methyl diphosphate + 4-aminobenzoate = 7,8-dihydropteroate + diphosphate [RHEA:19949]

Sub-pathway: 5,6,7,8-tetrahydrofolate from 7,8-dihydrofolate
Step 1 of 1: dihydrofolate reductase (EC 1.5.1.3). Genes: AR438_13660 (A0A0Q3SIF4)
  (6S)-5,6,7,8-tetrahydrofolate + NADP(+) = 7,8-dihydrofolate + NADPH + H(+) [RHEA:15009]

Not placed at a step:
Other members. Genes: AR438_04745 (A0A0Q3LTC0)
